MapMan bin: Chromatin organisation > DNA methylation > RNA-directed DNA methylation (RdDM) pathway > ssRNA polymerase (RDR2)
Species: Oropetium thomaeum
Database: MapMan bin assignment (PLAZA 5.0)
Identifier: 12.5.1.9
Parent bin: Chromatin organisation > DNA methylation > RNA-directed DNA methylation (RdDM) pathway

Genes assigned to this bin (1):
- Ot_Chr6_g22722
